A KEGG organism pathway
Organism: Allomicrovenator marinus (Prokaryotes > Bacteria > Deltaproteobacteria > Allomicrovenator)
Derived from the reference map by orthology, which does not show that the pathway is active here.

## Genes
FRD01_13580: hypothetical protein [K04079]
htpG (FRD01_14015): molecular chaperone HtpG [K04079]
FRD01_18555: hypothetical protein [K04079]
FRD01_02245: tRNA-Met [K14230]
FRD01_12710: tRNA-Met [K14230]
FRD01_21295: tRNA-Met [K14230]
FRD01_21300: tRNA-Met [K14230]
dnaK (FRD01_00315): molecular chaperone DnaK [K04043]
FRD01_01105: Hsp70 family protein [K04043]
dnaK (FRD01_01390): molecular chaperone DnaK [K04043]
FRD01_03875: Hsp70 family protein [K04043]
dnaK (FRD01_11275): molecular chaperone DnaK [K04043]
dnaK (FRD01_21820): molecular chaperone DnaK [K04043]
groL (FRD01_00760): chaperonin GroEL [K04077; EC 5.6.1.7]
FRD01_10305: gamma-glutamylcyclotransferase [K07232; EC 4.3.2.7]

The pathway described above: Integrated stress response (ISR) signaling pathway - Allomicrovenator marinus
KEGG pathway bbae04156
Class: Cellular Processes > Cell growth and death
